A KEGG organism pathway
Organism: Streptomyces incarnatus (Prokaryotes > Bacteria > Actinomycetota > Streptomyces)
Genes are placed on KEGG's reference pathway by orthology. The organism may not use every step.

Genes:
* ABB07_12345: transferase [K02851; EC 2.7.8.33, 2.7.8.35]
* ABB07_18050: glycosyl transferase [K02851; EC 2.7.8.33, 2.7.8.35]

Name of this pathway: Exopolysaccharide biosynthesis - Streptomyces incarnatus
KEGG pathway sinn00543
Class: Metabolism > Glycan biosynthesis and metabolism
